Phosphatidylglycerol biosynthesis in Paracoccus shanxieyensis

Class: Phospholipid metabolism. Proteins placed by automatic annotation (unreviewed entries).

Sub-pathway: phosphatidylglycerol from CDP-diacylglycerol
Step 2 of 2: phosphatidylglycerophosphatase (EC 3.1.3.27). Genes: GL284_12910 (A0A6L6J355)
  a 1,2-diacyl-sn-glycero-3-phospho-(1'-sn-glycero-3'-phosphate) + H2O = a 1,2-diacyl-sn-glycero-3-phospho-(1'-sn-glycerol) + phosphate [RHEA:33751]
